# Chromatin organisation > histone chaperone activities

Organism: Daucus carota
Source: MapMan bin assignment (PLAZA 5.0)

Chromatin organisation > histone chaperone activities > CAF1 histone chaperone complex (8):
DCAR_001363, DCAR_001441, DCAR_013994, DCAR_016160, DCAR_022709, DCAR_022811, DCAR_028589, DCAR_031596

Chromatin organisation > histone chaperone activities > FACT histone chaperone complex (4):
DCAR_001896 DCAR_029800 DCAR_011159 DCAR_005264

Chromatin organisation > histone chaperone activities > HIRA histone chaperone complex (4):
DCAR_014371, DCAR_007699, DCAR_016656, DCAR_012182

Chromatin organisation > histone chaperone activities > histone chaperone (ASF1) (2):
DCAR_025890, DCAR_023620

Chromatin organisation > histone chaperone activities > histone chaperone (NASP) (1):
DCAR_025670

Chromatin organisation > histone chaperone activities > histone chaperone (NAP) (5):
- DCAR_007627
- DCAR_011965
- DCAR_016150
- DCAR_026387
- DCAR_031301

Chromatin organisation > histone chaperone activities > histone chaperone (NRP) (3):
- DCAR_016543
- DCAR_026044
- DCAR_021659

Identifier: 12.2
Parent bin: Chromatin organisation
Child terms with annotated genes: Chromatin organisation > histone chaperone activities > CAF1 histone chaperone complex (8); Chromatin organisation > histone chaperone activities > FACT histone chaperone complex (4); Chromatin organisation > histone chaperone activities > HIRA histone chaperone complex (4); Chromatin organisation > histone chaperone activities > histone chaperone (ASF1) (2); Chromatin organisation > histone chaperone activities > histone chaperone (NASP) (1); Chromatin organisation > histone chaperone activities > histone chaperone (NAP) (5); Chromatin organisation > histone chaperone activities > histone chaperone (NRP) (3)
